Selenocysteinyl-tRNA(Sec) biosynthesis in Pseudooceanicola nitratireducens

Class: Aminoacyl-tRNA biosynthesis. Proteins placed by automatic annotation (unreviewed entries).

Sub-pathway: L-seryl-tRNA(Sec) from L-serine and tRNA(Sec)
Step 1 of 1: serine--tRNA ligase (EC 6.1.1.11). Genes: serS (SAMN05421762_1825, A0A1I1L8C0)
  tRNA(Sec) + L-serine + ATP = L-seryl-tRNA(Sec) + AMP + diphosphate + H(+) [RHEA:42580]
  tRNA(Ser) + L-serine + ATP = L-seryl-tRNA(Ser) + AMP + diphosphate + H(+) [RHEA:12292]
